Pyrimidine biosynthesis in Petrotoga mobilis SJ95

Genome GCF_000018605.1 (Thermotogota); 9 of 10 orthologous groups present.

- PyrB, Asparta (COG0540; Hte carbamoyltransferase, catalytic subunit): PMOB_RS05055 (WP_012208802.1, 525 aa)
- AllB, Dihydroorotase (COG0044; EC 3.5.2.3): PMOB_RS03420 (WP_196793047.1, 391 aa), PMOB_RS08900 (WP_012209520.1, 451 aa)
  (S)-dihydroorotate + H2O = N-carbamoyl-L-aspartate + H(+)
- PyrD, Dihydroorotate dehydrogenase (COG0167; EC 1.3.5.2): PMOB_RS03405 (WP_012208491.1, 300 aa), PMOB_RS08965 (WP_012209533.1, 363 aa)
  (S)-dihydroorotate + a quinone = orotate + a quinol
- PyrE, Orotate phosphoribosyltransferase (COG0461; EC 2.4.2.10): PMOB_RS00160 (WP_012207888.1, 196 aa)
  orotidine 5'-phosphate + diphosphate = orotate + 5-phospho-alpha-D-ribose 1-diphosphate
- PyrF, Orotidine-5'-phosphate decarboxylase (COG0284; EC 4.1.1.23): PMOB_RS03415 (WP_012208493.1, 289 aa)
  orotidine 5'-phosphate + H(+) = UMP + CO2
- Adk, Adenylate kinase (COG0563; EC 2.7.4.3): PMOB_RS03970 (WP_012208596.1, 215 aa)
  AMP + ATP = 2 ADP
- PyrH, Uridylate kinase (COG0528; EC 2.7.4.22): PMOB_RS08855 (WP_012209511.1, 232 aa)
  UMP + ATP = UDP + ADP
- Ndk, Nucleoside diphosphate kinase (COG0105; EC 2.7.4.6): PMOB_RS04695 (WP_012208733.1, 148 aa)
  (1) a ribonucleoside 5'-diphosphate + ATP = a ribonucleoside 5'-triphosphate + ADP. (2) a 2'-deoxyribonucleoside 5'-diphosphate + ATP = a 2'-deoxyribonucleoside 5'-triphosphate + ADP
- PyrG, CTP synthase (UTP-ammonia lyase) (COG0504; EC 6.3.4.2): PMOB_RS05235 (WP_012208837.1, 527 aa)
  UTP + L-glutamine + ATP + H2O = CTP + L-glutamate + ADP + phosphate + 2 H(+)
Not found in this genome: PyrC (COG0418)
